Coenzyme metabolism > iron-sulfur cluster assembly machinery > plastidial SUF system > assembly phase > SUF-SE sulfur transfer complex > component SUF-E1
Tarenaya hassleriana, MapMan bin assignment (PLAZA 5.0)

Identifier: 7.11.1.1.2.2
Parent bin: Coenzyme metabolism > iron-sulfur cluster assembly machinery > plastidial SUF system > assembly phase > SUF-SE sulfur transfer complex

Genes assigned to this bin (2):
- THA.LOC104817723
- THA.LOC104813459
